Bacillus paranthracis PUMB_17
=============================

Carbohydrate-active enzymes of this genome, by CAZy family (locus or protein name [GenBank protein]).
Taxonomy ID: 2026186
Lineage: cellular organisms; Bacteria; Bacillati; Bacillota; Bacilli; Caryophanales; Bacillaceae; Bacillus; Bacillus cereus group
Glycoside Hydrolases (GH) in 29 proteins; GlycosylTransferases (GT) in 43 proteins; Carbohydrate Esterases (CE) in 13 proteins; Auxiliary Activitys (AA) in 2 proteins; Carbohydrate-Binding Modules (CBM) in 16 proteins

GH4 (1): QRA03_10685 (CelF) [WXA78653.1]
GH13 (4): QRA03_04730 (MalL) [WXA77561.1]; QRA03_18425 [WXA75071.1]; QRA03_14545 [WXA74398.1]; QRA03_15720 (TreC) [WXA74603.1]
GH18 (1): QRA03_02980 [WXA77233.1]
GH18+CBM2 (1): QRA03_14680 [WXA74423.1]
GH18+CE4+GT2 (1): QRA03_01510 [WXA79237.1]
GH23 (1): QRA03_20910 [WXA75535.1]
GH25 (2): QRA03_25770 [WXA76431.1]; QRA03_03980 [WXA77425.1]
GH32 (1): QRA03_16425 (ScrB) [WXA74712.1]
GH73 (2): QRA03_21430 [WXA75631.1]; QRA03_00325 [WXA74253.1]
GH78 (1): QRA03_23235 [WXA75970.1]
GH95+CBM51 (1): QRA03_27475 [WXA76737.1]
GH101 (1): QRA03_22285 [WXA75795.1]
GH112 (1): QRA03_22250 (GnpA) [WXA75788.1]
GH126 (1): QRA03_10780 [WXA78672.1]
GH170 (3): QRA03_16625 [WXA74748.1]; QRA03_16595 [WXA74742.1]; QRA03_16775 [WXA74774.1]
GHnc (2): QRA03_22110 [WXA75762.1]; QRA03_11915 [WXA78887.1]
GT1 (3): QRA03_25655 [WXA76409.1]; QRA03_22710 [WXA75872.1]; QRA03_24965 [WXA76282.1]
GT2 (9): QRA03_11825 [WXA78872.1]; QRA03_11005 [WXA78716.1]; QRA03_23420 [WXA76000.1]; QRA03_18660 [WXA75117.1]; QRA03_01525 [WXA76964.1]; QRA03_10855 [WXA78687.1]; QRA03_11810 [WXA78870.1]; QRA03_11000 (fragment) [WXA78715.1]; QRA03_18680 [WXA75121.1]
GT2+GT2 (3): QRA03_14975 [WXA74480.1]; QRA03_14990 [WXA79325.1]; QRA03_21970 [WXA75736.1]
GT4 (6): QRA03_11780 [WXA78864.1]; QRA03_11025 [WXA78720.1]; QRA03_11935 (PelF) [WXA78891.1]; QRA03_11020 [WXA78719.1]; QRA03_08430 [WXA78261.1]; QRA03_20295 (BshA) [WXA75422.1]
GT4+GT2 (1): QRA03_13930 [WXA79206.1]
GT5 (1): QRA03_08970 (GlgA) [WXA79286.1]
GT26 (2): QRA03_26005 [WXA79396.1]; QRA03_11775 [WXA78863.1]
GT28 (3): QRA03_15005 [WXA74485.1]; QRA03_05945 (MurG) [WXA77789.1]; QRA03_03875 (MurG) [WXA77404.1]
GT35 (1): QRA03_08965 (GlgP) [WXA78360.1]
GT51 (6): QRA03_11550 [WXA78820.1]; QRA03_20365 [WXA75436.1]; QRA03_19890 [WXA75349.1]; QRA03_23735 [WXA76056.1]; QRA03_15235 [WXA74512.1]; QRA03_17990 [WXA74991.1]
GT102 (1): QRA03_23425 [WXA76001.1]
GT119 (5): QRA03_04370 [WXA77494.1]; QRA03_18655 [WXA75116.1]; QRA03_05475 [WXA77703.1]; QRA03_03880 (SpovE) [WXA77405.1]; QRA03_17865 [WXA74967.1]
CE4 (9): QRA03_26370 [WXA76536.1]; QRA03_13090 (PdaB) [WXA79084.1]; QRA03_10655 [WXA78648.1]; QRA03_21530 [WXA75651.1]; QRA03_22125 [WXA75764.1]; QRA03_03345 [WXA77301.1]; QRA03_14885 (PdaA) [WXA74462.1]; QRA03_22070 [WXA75754.1]; QRA03_02430 (PdaB) [WXA79242.1]
CE9 (2): QRA03_22270 (NagA) [WXA75792.1]; QRA03_04955 (NagA) [WXA79259.1]
CE14 (1): QRA03_20290 (Bshb1) [WXA75421.1]
AA10 (1): QRA03_25800 [WXA76437.1]
AA10+CBM5 (1): QRA03_25650 [WXA76408.1]
CBM13 (1): QRA03_21335 [WXA75612.1]
CBM34+GH13 (1): QRA03_04725 [WXA77560.1]
CBM41+CBM48+GH13 (1): QRA03_25360 (PulA) [WXA76354.1]
CBM48+GH13 (1): QRA03_08985 (GlgB) [WXA78363.1]
CBM50 (4): QRA03_06965 (SpoviD) [WXA77980.1]; QRA03_06805 (ExsA) [WXA77948.1]; QRA03_20010 [WXA75371.1]; QRA03_20045 [WXA75377.1]
CBM50+CBM50 (1): QRA03_03130 [WXA77261.1]
CBM50+CBM50+GH18 (1): QRA03_02380 [WXA77121.1]
CBM68+CBM48+GH13 (1): QRA03_08140 (PulA) [WXA78204.1]